Organism: Pelovirga terrestris. Proteins placed by automatic annotation (unreviewed entries).

Sub-pathway: XMP from IMP
Step 1 of 1: IMP dehydrogenase (EC 1.1.1.205). Genes: guaB (ICT70_13660, A0A8J6QSJ3)
  IMP + NAD(+) + H2O = XMP + NADH + H(+) [RHEA:11708]

Pathway: XMP biosynthesis via de novo pathway (purine metabolism) in Pelovirga terrestris.
